Pyridoxine 5'-phosphate biosynthesis in Victivallis lenta

Class: Cofactor biosynthesis. Proteins placed by automatic annotation (unreviewed entries).

Sub-pathway: pyridoxine 5'-phosphate from D-erythrose 4-phosphate
Step 3 of 5: phosphoserine transaminase (EC 2.6.1.52). Genes: serC (FYJ85_12920, A0A844G5T5)
  O-phospho-L-serine + 2-oxoglutarate = 3-phosphooxypyruvate + L-glutamate [RHEA:14329]
  4-(phosphooxy)-L-threonine + 2-oxoglutarate = (R)-3-hydroxy-2-oxo-4-phosphooxybutanoate + L-glutamate [RHEA:16573]
Step 5 of 5: pyridoxine 5'-phosphate synthase (EC 2.6.99.2). Genes: pdxJ (FYJ85_13930, A0A844G6Q4)
  3-amino-2-oxopropyl phosphate + 1-deoxy-D-xylulose 5-phosphate = pyridoxine 5'-phosphate + phosphate + 2 H2O + H(+) [RHEA:15265]
